One subsystem of ecModel_batch (Yeast-Species-GEMs, ec_Kluyveromyces_lactis_GEM), a genome-scale metabolic model of Kluyveromyces lactis: 14 reactions and 9 genes.

1. GPI-anchor assembly, step 2, EC 3.5.1.89
   6-(N-acetyl-alpha-D-glucosaminyl)-1-phosphatidyl-1D-myo-inositol + H2O -> 6-(alpha-D-glucosaminyl)-1-phosphatidyl-1D-myo-inositol + acetate + H+  (endoplasmic reticulum)
   Genes: GPI12 [Q6CSF7_KLULA]

2. GPI-anchor assembly, step 2 (reversible), EC 3.5.1.89
   6-(alpha-D-glucosaminyl)-1-phosphatidyl-1D-myo-inositol + acetate + H+ -> 6-(N-acetyl-alpha-D-glucosaminyl)-1-phosphatidyl-1D-myo-inositol + H2O  (endoplasmic reticulum)
   Genes: GPI12 [Q6CSF7_KLULA]

3. acylation of GPI inositol at 2 position, GPI-anchor assembly, step 3 (No1)
   6-(alpha-D-glucosaminyl)-1-phosphatidyl-1D-myo-inositol [endoplasmic reticulum] + palmitoyl-CoA [endoplasmic reticulum] + 0.0017361 prot_Q6CK18 [cytoplasm] -> 6-(alpha-D-glucosaminyl)-O-acyl-1-phosphatidyl-1D-myo-inositol [endoplasmic reticulum] + CoA [endoplasmic reticulum]
   Genes: GWT1 [GWT1_KLULA]

4. GPI-anchor assembly, step 5 (No1)
   6-(alpha-D-glucosaminyl)-O-acyl-1-phosphatidyl-1D-myo-inositol [endoplasmic reticulum] + dolichyl D-mannosyl phosphate [endoplasmic reticulum] + 5.848e-07 prot_Q6CRE7 [cytoplasm] + 5.848e-07 prot_Q6CV11 [cytoplasm] -> 6-O-[alpha-D-mannosyl-(1->4)-alpha-D-glucosaminyl]-O-acyl-1-phosphatidyl-1D-myo-inositol [endoplasmic reticulum] + dolichyl phosphate [endoplasmic reticulum]
   Genes: PBN1 [PBN1_KLULA] and GPI14 [GPI14_KLULA]

5. GPI-anchor assembly, step 6 (No1)
   6-O-[alpha-D-mannosyl-(1->4)-alpha-D-glucosaminyl]-O-acyl-1-phosphatidyl-1D-myo-inositol [endoplasmic reticulum] + phosphatidylethanolamine backbone [endoplasmic reticulum] + 5.848e-07 prot_Q6CW36 [cytoplasm] -> 6-O-{2-O-[(2-aminoethyl)phosphoryl]-alpha-D-mannosyl-(1->4)-alpha-D-glucosaminyl}-O-acyl-1-phosphatidyl-1D-myo-inositol [endoplasmic reticulum]
   Genes: MCD4 [MCD4_KLULA]

6. GPI-anchor assembly, step 7 (No1)
   6-O-{2-O-[(2-aminoethyl)phosphoryl]-alpha-D-mannosyl-(1->4)-alpha-D-glucosaminyl}-O-acyl-1-phosphatidyl-1D-myo-inositol [endoplasmic reticulum] + dolichyl D-mannosyl phosphate [endoplasmic reticulum] + 5.848e-07 prot_Q6CMW6 [cytoplasm] -> 6-O-{alpha-D-mannosyl-(1->6)-2-O-[(2-aminoethyl)phosphoryl]-alpha-D-mannosyl-(1->4)-alpha-D-glucosaminyl}-O-acyl-1-phosphatidyl-1D-myo-inositol [endoplasmic reticulum] + dolichyl phosphate [endoplasmic reticulum]
   Genes: GPI18 [GPI18_KLULA]

7. GPI-anchor assembly, step 8 (No1)
   6-O-{alpha-D-mannosyl-(1->6)-2-O-[(2-aminoethyl)phosphoryl]-alpha-D-mannosyl-(1->4)-alpha-D-glucosaminyl}-O-acyl-1-phosphatidyl-1D-myo-inositol [endoplasmic reticulum] + dolichyl D-mannosyl phosphate [endoplasmic reticulum] + 5.848e-07 prot_Q6CN76 [cytoplasm] -> 6-O-{alpha-D-mannosyl-(1->2)-alpha-D-mannosyl-(1->6)-2-O-[(2-aminoethyl)phosphoryl]-alpha-D-mannosyl-(1->4)-alpha-D-glucosaminyl}-O-acyl-1-phosphatidyl-1D-myo-inositol [endoplasmic reticulum]
   Genes: GPI10 [GPI10_KLULA]

8. GPI-anchor assembly, step 9, EC 2.-.-.-
   6-O-{alpha-D-mannosyl-(1->2)-alpha-D-mannosyl-(1->6)-2-O-[(2-aminoethyl)phosphoryl]-alpha-D-mannosyl-(1->4)-alpha-D-glucosaminyl}-O-acyl-1-phosphatidyl-1D-myo-inositol + phosphatidylethanolamine backbone -> 6-[6-(2-aminoethylphosphoryl)-alpha-mannosyl-(1->6)-2-(2-aminoethylphosphoryl)-alpha-mannosyl-(1->6)-alpha-2-(2-aminoethylphosphoryl)mannosyl-(1->4)-alpha-glucosaminyl]-O-acyl-1-phosphatidyl-1D-myo-inositol + diglyceride backbone  (endoplasmic reticulum)
   Genes: GPI11 [GPI11_KLULA] or GPI13 [Q6CSV6_KLULA]

9. GPI-anchor assembly, step 9 (reversible), EC 2.-.-.-
   6-[6-(2-aminoethylphosphoryl)-alpha-mannosyl-(1->6)-2-(2-aminoethylphosphoryl)-alpha-mannosyl-(1->6)-alpha-2-(2-aminoethylphosphoryl)mannosyl-(1->4)-alpha-glucosaminyl]-O-acyl-1-phosphatidyl-1D-myo-inositol + diglyceride backbone -> 6-O-{alpha-D-mannosyl-(1->2)-alpha-D-mannosyl-(1->6)-2-O-[(2-aminoethyl)phosphoryl]-alpha-D-mannosyl-(1->4)-alpha-D-glucosaminyl}-O-acyl-1-phosphatidyl-1D-myo-inositol + phosphatidylethanolamine backbone  (endoplasmic reticulum)
   Genes: GPI11 [GPI11_KLULA] or GPI13 [Q6CSV6_KLULA]

10. GPI-anchor assembly, step 8 (reversible) (No1)
   6-O-{alpha-D-mannosyl-(1->2)-alpha-D-mannosyl-(1->6)-2-O-[(2-aminoethyl)phosphoryl]-alpha-D-mannosyl-(1->4)-alpha-D-glucosaminyl}-O-acyl-1-phosphatidyl-1D-myo-inositol [endoplasmic reticulum] + 5.848e-07 prot_Q6CN76 [cytoplasm] -> 6-O-{alpha-D-mannosyl-(1->6)-2-O-[(2-aminoethyl)phosphoryl]-alpha-D-mannosyl-(1->4)-alpha-D-glucosaminyl}-O-acyl-1-phosphatidyl-1D-myo-inositol [endoplasmic reticulum] + dolichyl D-mannosyl phosphate [endoplasmic reticulum]
   Genes: GPI10 [GPI10_KLULA]

11. GPI-anchor assembly, step 7 (reversible) (No1)
   6-O-{alpha-D-mannosyl-(1->6)-2-O-[(2-aminoethyl)phosphoryl]-alpha-D-mannosyl-(1->4)-alpha-D-glucosaminyl}-O-acyl-1-phosphatidyl-1D-myo-inositol [endoplasmic reticulum] + dolichyl phosphate [endoplasmic reticulum] + 5.848e-07 prot_Q6CMW6 [cytoplasm] -> 6-O-{2-O-[(2-aminoethyl)phosphoryl]-alpha-D-mannosyl-(1->4)-alpha-D-glucosaminyl}-O-acyl-1-phosphatidyl-1D-myo-inositol [endoplasmic reticulum] + dolichyl D-mannosyl phosphate [endoplasmic reticulum]
   Genes: GPI18 [GPI18_KLULA]

12. GPI-anchor assembly, step 6 (reversible) (No1)
   6-O-{2-O-[(2-aminoethyl)phosphoryl]-alpha-D-mannosyl-(1->4)-alpha-D-glucosaminyl}-O-acyl-1-phosphatidyl-1D-myo-inositol [endoplasmic reticulum] + 5.848e-07 prot_Q6CW36 [cytoplasm] -> 6-O-[alpha-D-mannosyl-(1->4)-alpha-D-glucosaminyl]-O-acyl-1-phosphatidyl-1D-myo-inositol [endoplasmic reticulum] + phosphatidylethanolamine backbone [endoplasmic reticulum]
   Genes: MCD4 [MCD4_KLULA]

13. GPI-anchor assembly, step 5 (reversible) (No1)
   6-O-[alpha-D-mannosyl-(1->4)-alpha-D-glucosaminyl]-O-acyl-1-phosphatidyl-1D-myo-inositol [endoplasmic reticulum] + dolichyl phosphate [endoplasmic reticulum] + 5.848e-07 prot_Q6CRE7 [cytoplasm] + 5.848e-07 prot_Q6CV11 [cytoplasm] -> 6-(alpha-D-glucosaminyl)-O-acyl-1-phosphatidyl-1D-myo-inositol [endoplasmic reticulum] + dolichyl D-mannosyl phosphate [endoplasmic reticulum]
   Genes: PBN1 [PBN1_KLULA] and GPI14 [GPI14_KLULA]

14. acylation of GPI inositol at 2 position, GPI-anchor assembly, step 3 (reversible) (No1)
   6-(alpha-D-glucosaminyl)-O-acyl-1-phosphatidyl-1D-myo-inositol [endoplasmic reticulum] + CoA [endoplasmic reticulum] + 5.3112e-05 prot_Q6CK18 [cytoplasm] -> 6-(alpha-D-glucosaminyl)-1-phosphatidyl-1D-myo-inositol [endoplasmic reticulum] + palmitoyl-CoA [endoplasmic reticulum]
   Genes: GWT1 [GWT1_KLULA]

Genes: GPI12, GPI11, GPI13, GWT1, PBN1, GPI14, MCD4, GPI18, GPI10

Subsystem: Glycosylphosphatidylinositol (GPI)-anchor biosynthesis